A KEGG organism pathway
Organism: Chitinophaga pollutisoli (Prokaryotes > Bacteria > Bacteroidota > Chitinophaga)
Projected from a reference pathway through KEGG orthologs, so not all of it need apply to this organism.
Only part of this genome's gene assignments is listed here.

[Genes]
* hutH (WJU16_06890): histidine ammonia-lyase [K01745; EC 4.3.1.3]

This pathway is Cornified envelope formation - Chitinophaga pollutisoli.
KEGG pathway cpol04382
Class: Organismal Systems > Development and regeneration
